MapMan bin: Protein biosynthesis > ribosome biogenesis > small ribosomal subunit (SSU) > SSU processome > pre-40S ribosomal subunit nuclear assembly > UtpA module > assembly factor (UTP10)
Species: Aegilops tauschii
Database: MapMan bin assignment (PLAZA 5.0)
Identifier: 17.1.3.2.1.2.2
Parent bin: Protein biosynthesis > ribosome biogenesis > small ribosomal subunit (SSU) > SSU processome > pre-40S ribosomal subunit nuclear assembly > UtpA module

Genes assigned to this bin (1):
- AET2Gv20920600
